A KEGG organism pathway
Organism: Aquipseudomonas alcaligenes (Prokaryotes > Bacteria > other Gammaproteobacteria > Aquipseudomonas)
Genes are placed on KEGG's reference pathway by orthology. The organism may not use every step.
Only part of this genome's gene assignments is listed here.

Reactions:
- 3-[(3aS,4S,5R,7aS)-5-Hydroxy-7a-methyl-1-oxooctahydro-1H-inden-4-yl]-3-oxopropanoyl-CoA => Acetyl-CoA + (3aS,4S,5R,7aS)-5-Hydroxy-7a-methyl-1-oxooctahydro-1H-indene-4-carboxyl-CoA. 3-[(3aS,4S,5R,7aS)-5-Hydroxy-7a-methyl-1-oxooctahydro-1H-inden-4-yl]-3-oxopropanoyl-CoA + CoA <=> (3aS,4S,5R,7aS)-5-Hydroxy-7a-methyl-1-oxooctahydro-1H-indene-4-carboxyl-CoA + Acetyl-CoA (R13479, EC 2.3.1.16). Catalysed by acetyl-CoA acyltransferase: A0T30_13425, fadA (A0T30_14510), A0T30_17315.
- 9-Carboxy-6-methyl-3,7-dioxononanoyl-CoA => Acetyl-CoA + 7-Carboxy-4-methyl-5-oxoheptanoyl-CoA. 9-Carboxy-6-methyl-3,7-dioxononanoyl-CoA + CoA <=> 7-Carboxy-4-methyl-5-oxoheptanoyl-CoA + Acetyl-CoA (R13483, EC 2.3.1.16). Catalysed by acetyl-CoA acyltransferase: A0T30_13425, fadA, A0T30_17315.
- (25R)-3-Oxocholest-4-en-26-oyl-CoA <=> (25S)-3-Oxocholest-4-en-26-oyl-CoA (R13462, EC 5.1.99.4). Catalysed by alpha-methylacyl-CoA racemase: A0T30_08765.
- 3,24-Dioxocholest-4-en-26-oyl-CoA => Propanoyl-CoA + 3-Oxochol-4-en-24-oyl-CoA. 3,24-Dioxocholest-4-en-26-oyl-CoA + CoA <=> 3-Oxochol-4-en-24-oyl-CoA + Propanoyl-CoA (R13467, EC 2.3.1.16). Catalysed by acetyl-CoA acyltransferase: A0T30_13425, fadA, A0T30_17315.
- 3,22-Dioxochol-4-en-24-oyl-CoA => Acetyl-CoA + 3-Oxopregnene-20-carboxyl-CoA. 3,22-Dioxochol-4-en-24-oyl-CoA + CoA <=> 3-Oxopregnene-20-carboxyl-CoA + Acetyl-CoA (R13471, EC 2.3.1.16). Catalysed by acetyl-CoA acyltransferase: A0T30_13425, fadA, A0T30_17315.

This pathway is Steroid degradation - Aquipseudomonas alcaligenes.
KEGG pathway palc00984
Class: Metabolism > Xenobiotics biodegradation and metabolism
